One subsystem of AGORA2 Burkholderia cepacia LO6, a genome-scale metabolic model of Burkholderia cepacia LO6, version 2.01: 114 reactions and 29 genes (part 1 of 2).

1. 3-oxoacyl-[acyl-carrier-protein] synthase (n-C10:0), EC 2.3.1.41
   H+ + Malonyl-[acyl-carrier protein] + Octanoyl-ACP (n-C8:0ACP) => 3-Oxodecanoyl-[acyl-carrier protein] + acyl carrier protein + CO2  (cytosol)
   Genes: Burkholderia_cepacia_LO6__.RAST.CDS.3446 and Burkholderia_cepacia_LO6__.RAST.CDS.3450
   MetaNetX MNXR81380

2. 3-oxoacyl-[acyl-carrier-protein] reductase (n-C10:0), EC 1.1.1.100
   3-Oxodecanoyl-[acyl-carrier protein] + H+ + NADPH <=> (R)-3-Hydroxydecanoyl-[acyl-carrier protein] + NADP+  (cytosol)
   Genes: Burkholderia_cepacia_LO6__.RAST.CDS.2728 or Burkholderia_cepacia_LO6__.RAST.CDS.1986 or Burkholderia_cepacia_LO6__.RAST.CDS.3111 or Burkholderia_cepacia_LO6__.RAST.CDS.6019 or Burkholderia_cepacia_LO6__.RAST.CDS.4691 or Burkholderia_cepacia_LO6__.RAST.CDS.294 or Burkholderia_cepacia_LO6__.RAST.CDS.762 or Burkholderia_cepacia_LO6__.RAST.CDS.3448
   MetaNetX MNXR68183

3. [Acyl-carrier-protein] acetyltransferase
   CoA + Dodecanoyl-ACP (n-C12:0ACP) <=> acyl carrier protein + Dodecanoyl-CoA (n-C12:0CoA)  (cytosol)
   MetaNetX MNXR67844

4. 10-methyl-undecanoyl-ACPmalonyl-[acyl-carrier-protein] C-acyltransferase (decarboxylating), EC 2.3.1.41
   10-methyl-undecanoyl-ACP + H+ + Malonyl-[acyl-carrier protein] => 12-methyl-3-oxo-tridecanoyl-ACP + acyl carrier protein + CO2  (cytosol)
   Genes: Burkholderia_cepacia_LO6__.RAST.CDS.3446 and Burkholderia_cepacia_LO6__.RAST.CDS.3450
   MetaNetX MNXR47572

5. 12-methyl-3-oxo-tridecanoyl-ACPNADP+ oxidoreductase, EC 1.1.1.100
   12-methyl-3-oxo-tridecanoyl-ACP + H+ + NADPH <=> 12-methyl-3-hydroxy-tridecanoyl-ACP + NADP+  (cytosol)
   Genes: Burkholderia_cepacia_LO6__.RAST.CDS.1986 or Burkholderia_cepacia_LO6__.RAST.CDS.2728 or Burkholderia_cepacia_LO6__.RAST.CDS.3111 or Burkholderia_cepacia_LO6__.RAST.CDS.6019 or Burkholderia_cepacia_LO6__.RAST.CDS.294 or Burkholderia_cepacia_LO6__.RAST.CDS.4691 or Burkholderia_cepacia_LO6__.RAST.CDS.762 or Burkholderia_cepacia_LO6__.RAST.CDS.3448
   MetaNetX MNXR27700

6. 3-oxoacyl-[acyl-carrier-protein] synthase (n-C12:0), EC 2.3.1.41
   Decanoyl-ACP (n-C10:0ACP) + H+ + Malonyl-[acyl-carrier protein] => 3-Oxododecanoyl-[acyl-carrier protein] + acyl carrier protein + CO2  (cytosol)
   Genes: Burkholderia_cepacia_LO6__.RAST.CDS.3450 and Burkholderia_cepacia_LO6__.RAST.CDS.3446
   MetaNetX MNXR81381

7. 3-oxoacyl-[acyl-carrier-protein] reductase (n-C12:0), EC 1.1.1.100
   3-Oxododecanoyl-[acyl-carrier protein] + H+ + NADPH <=> (R)-3-Hydroxydodecanoyl-[acyl-carrier protein] + NADP+  (cytosol)
   Genes: Burkholderia_cepacia_LO6__.RAST.CDS.6019 or Burkholderia_cepacia_LO6__.RAST.CDS.3111 or Burkholderia_cepacia_LO6__.RAST.CDS.1986 or Burkholderia_cepacia_LO6__.RAST.CDS.2728 or Burkholderia_cepacia_LO6__.RAST.CDS.3448 or Burkholderia_cepacia_LO6__.RAST.CDS.762 or Burkholderia_cepacia_LO6__.RAST.CDS.4691 or Burkholderia_cepacia_LO6__.RAST.CDS.294
   MetaNetX MNXR68184

8. 12-methyl-tridecanoyl-ACPmalonyl-[acyl-carrier-protein] C-acyltransferase (decarboxylating), EC 2.3.1.41
   12-methyl-tridecanoyl-ACP + H+ + Malonyl-[acyl-carrier protein] => 14-methyl-3-oxo-pentadecanoyl-ACP + acyl carrier protein + CO2  (cytosol)
   Genes: Burkholderia_cepacia_LO6__.RAST.CDS.3450 and Burkholderia_cepacia_LO6__.RAST.CDS.3446
   MetaNetX MNXR47573

9. 14-methyl-3-oxo-pentadecanoyl-ACPNADP+ oxidoreductase, EC 1.1.1.100
   14-methyl-3-oxo-pentadecanoyl-ACP + H+ + NADPH <=> 14-methyl-3-hydroxy-pentadecanoyl-ACP + NADP+  (cytosol)
   Genes: Burkholderia_cepacia_LO6__.RAST.CDS.3448 or Burkholderia_cepacia_LO6__.RAST.CDS.762 or Burkholderia_cepacia_LO6__.RAST.CDS.4691 or Burkholderia_cepacia_LO6__.RAST.CDS.294 or Burkholderia_cepacia_LO6__.RAST.CDS.6019 or Burkholderia_cepacia_LO6__.RAST.CDS.3111 or Burkholderia_cepacia_LO6__.RAST.CDS.2728 or Burkholderia_cepacia_LO6__.RAST.CDS.1986
   MetaNetX MNXR27704

10. 3-oxoacyl-[acyl-carrier-protein] synthase (n-C14:0), EC 2.3.1.41
   Dodecanoyl-ACP (n-C12:0ACP) + H+ + Malonyl-[acyl-carrier protein] => 3-Oxotetradecanoyl-[acyl-carrier protein] + acyl carrier protein + CO2  (cytosol)
   Genes: Burkholderia_cepacia_LO6__.RAST.CDS.3450 and Burkholderia_cepacia_LO6__.RAST.CDS.3446
   MetaNetX MNXR81382

11. 3-oxoacyl-[acyl-carrier-protein] reductase (n-C14:0), EC 1.1.1.100
   3-Oxotetradecanoyl-[acyl-carrier protein] + H+ + NADPH <=> (R)-3-Hydroxytetradecanoyl-[acyl-carrier protein] + NADP+  (cytosol)
   Genes: Burkholderia_cepacia_LO6__.RAST.CDS.6019 or Burkholderia_cepacia_LO6__.RAST.CDS.3111 or Burkholderia_cepacia_LO6__.RAST.CDS.2728 or Burkholderia_cepacia_LO6__.RAST.CDS.1986 or Burkholderia_cepacia_LO6__.RAST.CDS.3448 or Burkholderia_cepacia_LO6__.RAST.CDS.762 or Burkholderia_cepacia_LO6__.RAST.CDS.4691 or Burkholderia_cepacia_LO6__.RAST.CDS.294
   MetaNetX MNXR68185

12. 3-oxoacyl-[acyl-carrier-protein] synthase (n-C16:0), EC 2.3.1.41
   H+ + Malonyl-[acyl-carrier protein] + Myristoyl-ACP (n-C14:0ACP) => 3-Oxohexadecanoyl-[acyl-carrier protein] + acyl carrier protein + CO2  (cytosol)
   Genes: Burkholderia_cepacia_LO6__.RAST.CDS.3446 and Burkholderia_cepacia_LO6__.RAST.CDS.3450
   MetaNetX MNXR81383

13. 3-oxoacyl-[acyl-carrier-protein] reductase (n-C16:0), EC 1.1.1.100
   3-Oxohexadecanoyl-[acyl-carrier protein] + H+ + NADPH <=> R-3-hydroxypalmitoyl-[acyl-carrier protein] + NADP+  (cytosol)
   Genes: Burkholderia_cepacia_LO6__.RAST.CDS.762 or Burkholderia_cepacia_LO6__.RAST.CDS.4691 or Burkholderia_cepacia_LO6__.RAST.CDS.294 or Burkholderia_cepacia_LO6__.RAST.CDS.3448 or Burkholderia_cepacia_LO6__.RAST.CDS.3111 or Burkholderia_cepacia_LO6__.RAST.CDS.1986 or Burkholderia_cepacia_LO6__.RAST.CDS.2728 or Burkholderia_cepacia_LO6__.RAST.CDS.6019
   MetaNetX MNXR68186

14. 3-oxoacyl-[acyl-carrier-protein] synthase (n-C18:0), EC 2.3.1.41
   H+ + Malonyl-[acyl-carrier protein] + Palmitoyl-ACP (n-C16:0ACP) => 3-Oxooctadecanoyl-[acyl-carrier protein] + acyl carrier protein + CO2  (cytosol)
   Genes: Burkholderia_cepacia_LO6__.RAST.CDS.3450 and Burkholderia_cepacia_LO6__.RAST.CDS.3446
   MetaNetX MNXR79893

15. 3-oxoacyl-[acyl-carrier-protein] reductase (n-C18:0), EC 1.1.1.100
   3-Oxooctadecanoyl-[acyl-carrier protein] + H+ + NADPH <=> (R)-3-Hydroxyoctadecanoyl-[acyl-carrier protein] + NADP+  (cytosol)
   Genes: Burkholderia_cepacia_LO6__.RAST.CDS.6019 or Burkholderia_cepacia_LO6__.RAST.CDS.3111 or Burkholderia_cepacia_LO6__.RAST.CDS.1986 or Burkholderia_cepacia_LO6__.RAST.CDS.2728 or Burkholderia_cepacia_LO6__.RAST.CDS.3448 or Burkholderia_cepacia_LO6__.RAST.CDS.762 or Burkholderia_cepacia_LO6__.RAST.CDS.294 or Burkholderia_cepacia_LO6__.RAST.CDS.4691
   MetaNetX MNXR27735

16. 3-hydroxyacyl-[acyl-carrier-protein] dehydratase (n-C18:0), EC 4.2.1.59
   (R)-3-Hydroxyoctadecanoyl-[acyl-carrier protein] => H2O + trans-octadec-2-enoyl-[acyl-carrier protein]  (cytosol)
   MetaNetX MNXR27736

17. enoyl-[acyl-carrier-protein] reductase (NADH) (n-C18:0), EC 1.3.1.9
   H+ + NADH + trans-octadec-2-enoyl-[acyl-carrier protein] => NAD+ + Octadecanoyl-ACP (n-C18:0ACP)  (cytosol)
   MetaNetX MNXR27738

18. 2-methylpropionyl-ACPmalonyl-[acyl-carrier-protein] C-acyltransferase (decarboxylating), EC 2.3.1.41
   2-methylpropionyl-ACP,isobutyryl-ACP + H+ + Malonyl-[acyl-carrier protein] => 4-methyl-3-oxo-pentanoyl-ACP + acyl carrier protein + CO2  (cytosol)
   Genes: Burkholderia_cepacia_LO6__.RAST.CDS.3446 and Burkholderia_cepacia_LO6__.RAST.CDS.3450
   MetaNetX MNXR47568

19. 4-methyl-3-oxo-pentanoyl-ACPNADP+ oxidoreductase, EC 1.1.1.100
   4-methyl-3-oxo-pentanoyl-ACP + H+ + NADPH <=> 4-methyl-3-hydroxy-pentanoyl-ACP + NADP+  (cytosol)
   Genes: Burkholderia_cepacia_LO6__.RAST.CDS.762 or Burkholderia_cepacia_LO6__.RAST.CDS.4691 or Burkholderia_cepacia_LO6__.RAST.CDS.294 or Burkholderia_cepacia_LO6__.RAST.CDS.3448 or Burkholderia_cepacia_LO6__.RAST.CDS.3111 or Burkholderia_cepacia_LO6__.RAST.CDS.2728 or Burkholderia_cepacia_LO6__.RAST.CDS.1986 or Burkholderia_cepacia_LO6__.RAST.CDS.6019
   MetaNetX MNXR27684

20. 3-methylbutanoyl-ACPmalonyl-[acyl-carrier-protein] C-acyltransferase (decarboxylating), EC 2.3.1.41
   3-methylbutanoyl-ACP,isovaleryl-ACP + H+ + Malonyl-[acyl-carrier protein] => 5-methyl-3-oxo-hexanoyl-ACP + acyl carrier protein + CO2  (cytosol)
   Genes: Burkholderia_cepacia_LO6__.RAST.CDS.3450 and Burkholderia_cepacia_LO6__.RAST.CDS.3446
   MetaNetX MNXR47561

21. 5-methyl-3-oxo-hexanoyl-ACPNADP+ oxidoreductase, EC 1.1.1.100
   5-methyl-3-oxo-hexanoyl-ACP + H+ + NADPH <=> 5-methyl-3-hydroxy-hexanoyl-ACP + NADP+  (cytosol)
   Genes: Burkholderia_cepacia_LO6__.RAST.CDS.6019 or Burkholderia_cepacia_LO6__.RAST.CDS.3111 or Burkholderia_cepacia_LO6__.RAST.CDS.2728 or Burkholderia_cepacia_LO6__.RAST.CDS.1986 or Burkholderia_cepacia_LO6__.RAST.CDS.3448 or Burkholderia_cepacia_LO6__.RAST.CDS.762 or Burkholderia_cepacia_LO6__.RAST.CDS.294 or Burkholderia_cepacia_LO6__.RAST.CDS.4691
   MetaNetX MNXR27659

22. 5-methyl-3-hydroxy-hexanoyl-ACP hydro-lyase, EC 4.2.1.59
   5-methyl-3-hydroxy-hexanoyl-ACP => 5-methyl-trans-hex-2-enoyl-ACP + H2O  (cytosol)
   MetaNetX MNXR27660

23. 5mthex2eACP[c][e]:nad[c]P+ oxidoreductase (A-specific), EC 1.3.1.10
   5-methyl-trans-hex-2-enoyl-ACP + H+ + NADPH => 5-methyl-hexanoyl-ACP + NADP+  (cytosol)
   MetaNetX MNXR27661

24. 5-methyl-hexanoyl-ACPmalonyl-[acyl-carrier-protein] C-acyltransferase (decarboxylating), EC 2.3.1.41
   5-methyl-hexanoyl-ACP + H+ + Malonyl-[acyl-carrier protein] => 7-methyl-3-oxo-octanoyl-ACP + acyl carrier protein + CO2  (cytosol)
   Genes: Burkholderia_cepacia_LO6__.RAST.CDS.3450 and Burkholderia_cepacia_LO6__.RAST.CDS.3446
   MetaNetX MNXR47562

25. 7-methyl-3-oxo-octanoyl-ACPNADP+ oxidoreductase, EC 1.1.1.100
   7-methyl-3-oxo-octanoyl-ACP + H+ + NADPH <=> 7-methyl-3-hydroxy-octanoyl-ACP + NADP+  (cytosol)
   Genes: Burkholderia_cepacia_LO6__.RAST.CDS.6019 or Burkholderia_cepacia_LO6__.RAST.CDS.2728 or Burkholderia_cepacia_LO6__.RAST.CDS.1986 or Burkholderia_cepacia_LO6__.RAST.CDS.3111 or Burkholderia_cepacia_LO6__.RAST.CDS.3448 or Burkholderia_cepacia_LO6__.RAST.CDS.294 or Burkholderia_cepacia_LO6__.RAST.CDS.4691 or Burkholderia_cepacia_LO6__.RAST.CDS.762
   MetaNetX MNXR27663

26. 7-methyl-3-hydroxy-octanoyl-ACP hydro-lyase, EC 4.2.1.59
   7-methyl-3-hydroxy-octanoyl-ACP => 7-methyl-trans-oct-2-enoyl-ACP + H2O  (cytosol)
   MetaNetX MNXR27664

27. 7mtoct2eACP[c][e]:nad[c]P+ oxidoreductase (A-specific), EC 1.3.1.10
   7-methyl-trans-oct-2-enoyl-ACP + H+ + NADPH => 7-methyl-octanoyl-ACP + NADP+  (cytosol)
   MetaNetX MNXR27665

28. 7-methyl-octanoyl-ACPmalonyl-[acyl-carrier-protein] C-acyltransferase (decarboxylating), EC 2.3.1.41
   7-methyl-octanoyl-ACP + H+ + Malonyl-[acyl-carrier protein] => 9-methyl-3-oxo-decanoyl-ACP + acyl carrier protein + CO2  (cytosol)
   Genes: Burkholderia_cepacia_LO6__.RAST.CDS.3450 and Burkholderia_cepacia_LO6__.RAST.CDS.3446
   MetaNetX MNXR47563

29. 9-methyl-3-oxo-decanoyl-ACPNADP+ oxidoreductase, EC 1.1.1.100
   9-methyl-3-oxo-decanoyl-ACP + H+ + NADPH <=> 9-methyl-3-hydroxy-decanoyl-ACP + NADP+  (cytosol)
   Genes: Burkholderia_cepacia_LO6__.RAST.CDS.6019 or Burkholderia_cepacia_LO6__.RAST.CDS.3111 or Burkholderia_cepacia_LO6__.RAST.CDS.1986 or Burkholderia_cepacia_LO6__.RAST.CDS.2728 or Burkholderia_cepacia_LO6__.RAST.CDS.3448 or Burkholderia_cepacia_LO6__.RAST.CDS.762 or Burkholderia_cepacia_LO6__.RAST.CDS.294 or Burkholderia_cepacia_LO6__.RAST.CDS.4691
   MetaNetX MNXR27667

30. 9-methyl-3-hydroxy-decanoyl-ACP hydro-lyase, EC 4.2.1.59
   9-methyl-3-hydroxy-decanoyl-ACP => 9-methyl-trans-dec-2-enoyl-ACP + H2O  (cytosol)
   MetaNetX MNXR27668

31. 9-methyl-trans-dec-2-enoyl-ACPNAD+ oxidoreductase (A-specific), EC 1.3.1.9
   9-methyl-trans-dec-2-enoyl-ACP + H+ + NADH => 9-methyl-decanoyl-ACP + NAD+  (cytosol)
   MetaNetX MNXR27715

32. 9-methyl-decanoyl-ACPmalonyl-[acyl-carrier-protein] C-acyltransferase (decarboxylating), EC 2.3.1.41
   9-methyl-decanoyl-ACP + H+ + Malonyl-[acyl-carrier protein] => 11-methyl-3-oxo-dodecanoyl-ACP + acyl carrier protein + CO2  (cytosol)
   Genes: Burkholderia_cepacia_LO6__.RAST.CDS.3446 and Burkholderia_cepacia_LO6__.RAST.CDS.3450
   MetaNetX MNXR47564

33. 11-methyl-3-oxo-dodecanoyl-ACPNADP+ oxidoreductase, EC 1.1.1.100
   11-methyl-3-oxo-dodecanoyl-ACP + H+ + NADPH <=> 11-methyl-3-hydroxy-dodecanoyl-ACP + NADP+  (cytosol)
   Genes: Burkholderia_cepacia_LO6__.RAST.CDS.3448 or Burkholderia_cepacia_LO6__.RAST.CDS.4691 or Burkholderia_cepacia_LO6__.RAST.CDS.294 or Burkholderia_cepacia_LO6__.RAST.CDS.762 or Burkholderia_cepacia_LO6__.RAST.CDS.6019 or Burkholderia_cepacia_LO6__.RAST.CDS.1986 or Burkholderia_cepacia_LO6__.RAST.CDS.2728 or Burkholderia_cepacia_LO6__.RAST.CDS.3111
   MetaNetX MNXR27671

34. 11-methyl-3-hydroxy-dodecanoyl-ACP hydro-lyase, EC 4.2.1.59
   11-methyl-3-hydroxy-dodecanoyl-ACP => 11-methyl-trans-dodec-2-enoyl-ACP + H2O  (cytosol)
   MetaNetX MNXR27672

35. 11-methyl-trans-dodec-2-enoyl-ACPNAD+ oxidoreductase (A-specific), EC 1.3.1.9
   11-methyl-trans-dodec-2-enoyl-ACP + H+ + NADH => 11-methyl-dodecanoyl-ACP + NAD+  (cytosol)
   MetaNetX MNXR27716

36. 11-methyl-dodecanoyl-ACPmalonyl-[acyl-carrier-protein] C-acyltransferase (decarboxylating), EC 2.3.1.41
   11-methyl-dodecanoyl-ACP + H+ + Malonyl-[acyl-carrier protein] => 13-methyl-3-oxo-tetra-decanoyl-ACP + acyl carrier protein + CO2  (cytosol)
   Genes: Burkholderia_cepacia_LO6__.RAST.CDS.3446 and Burkholderia_cepacia_LO6__.RAST.CDS.3450
   MetaNetX MNXR47565

37. 13-methyl-3-oxo-tetra-decanoyl-ACPNADP+ oxidoreductase, EC 1.1.1.100
   13-methyl-3-oxo-tetra-decanoyl-ACP + H+ + NADPH <=> 13-methyl-3-hydroxy-tetra-decanoyl-ACP + NADP+  (cytosol)
   Genes: Burkholderia_cepacia_LO6__.RAST.CDS.3448 or Burkholderia_cepacia_LO6__.RAST.CDS.294 or Burkholderia_cepacia_LO6__.RAST.CDS.4691 or Burkholderia_cepacia_LO6__.RAST.CDS.762 or Burkholderia_cepacia_LO6__.RAST.CDS.6019 or Burkholderia_cepacia_LO6__.RAST.CDS.2728 or Burkholderia_cepacia_LO6__.RAST.CDS.1986 or Burkholderia_cepacia_LO6__.RAST.CDS.3111
   MetaNetX MNXR27675

38. 13-methyl-3-hydroxy-tetra-decanoyl-ACP hydro-lyase, EC 4.2.1.59
   13-methyl-3-hydroxy-tetra-decanoyl-ACP => 13-methyl-trans-tetra-dec-2-enoyl-ACP + H2O  (cytosol)
   MetaNetX MNXR27676

39. 13-methyl-trans-tetra-dec-2-enoyl-ACPNAD+ oxidoreductase (A-specific), EC 1.3.1.9
   13-methyl-trans-tetra-dec-2-enoyl-ACP + H+ + NADH => 13-methyl-tetra-decanoyl-ACP + NAD+  (cytosol)
   MetaNetX MNXR27717

40. 13-methyl-tetra-decanoyl-ACPmalonyl-[acyl-carrier-protein] C-acyltransferase (decarboxylating), EC 2.3.1.41
   13-methyl-tetra-decanoyl-ACP + H+ + Malonyl-[acyl-carrier protein] => 15-methyl-3-oxo-hexa-decanoyl-ACP + acyl carrier protein + CO2  (cytosol)
   Genes: Burkholderia_cepacia_LO6__.RAST.CDS.3446 and Burkholderia_cepacia_LO6__.RAST.CDS.3450
   MetaNetX MNXR47566

41. 15-methyl-3-oxo-hexa-decanoyl-ACPNADP+ oxidoreductase, EC 1.1.1.100
   15-methyl-3-oxo-hexa-decanoyl-ACP + H+ + NADPH <=> 15-methyl-3-hydroxy-hexa-decanoyl-ACP + NADP+  (cytosol)
   Genes: Burkholderia_cepacia_LO6__.RAST.CDS.3111 or Burkholderia_cepacia_LO6__.RAST.CDS.1986 or Burkholderia_cepacia_LO6__.RAST.CDS.2728 or Burkholderia_cepacia_LO6__.RAST.CDS.6019 or Burkholderia_cepacia_LO6__.RAST.CDS.762 or Burkholderia_cepacia_LO6__.RAST.CDS.294 or Burkholderia_cepacia_LO6__.RAST.CDS.4691 or Burkholderia_cepacia_LO6__.RAST.CDS.3448
   MetaNetX MNXR27679

42. 15-methyl-3-hydroxy-hexa-decanoyl-ACP hydro-lyase, EC 4.2.1.59
   15-methyl-3-hydroxy-hexa-decanoyl-ACP => 15-methyl-trans-hexa-dec-2-enoyl-ACP + H2O  (cytosol)
   MetaNetX MNXR27680

43. 15-methyl-trans-hexa-dec-2-enoyl-ACPNAD+ oxidoreductase (A-specific), EC 1.3.1.9
   15-methyl-trans-hexa-dec-2-enoyl-ACP + H+ + NADH => 15-methyl-hexa-decanoyl-ACP + NAD+  (cytosol)
   MetaNetX MNXR27718

44. 4-methyl-3-oxo-hexanoyl-ACPmalonyl-[acyl-carrier-protein] C-acyltransferase (decarboxylating), EC 2.3.1.41
   2-methylbutanoyl-ACP,2-methylbutyryl-ACP + H+ + Malonyl-[acyl-carrier protein] => 4-methyl-3-oxo-hexanoyl-ACP + acyl carrier protein + CO2  (cytosol)
   Genes: Burkholderia_cepacia_LO6__.RAST.CDS.3450 and Burkholderia_cepacia_LO6__.RAST.CDS.3446
   MetaNetX MNXR47554

45. 4-methyl-3-oxo-hexanoyl-ACPNADP+ oxidoreductase, EC 1.1.1.100
   4-methyl-3-oxo-hexanoyl-ACP + H+ + NADPH <=> 4-methyl-3-hydroxy-hexanoyl-ACP + NADP+  (cytosol)
   Genes: Burkholderia_cepacia_LO6__.RAST.CDS.6019 or Burkholderia_cepacia_LO6__.RAST.CDS.3111 or Burkholderia_cepacia_LO6__.RAST.CDS.1986 or Burkholderia_cepacia_LO6__.RAST.CDS.2728 or Burkholderia_cepacia_LO6__.RAST.CDS.3448 or Burkholderia_cepacia_LO6__.RAST.CDS.762 or Burkholderia_cepacia_LO6__.RAST.CDS.294 or Burkholderia_cepacia_LO6__.RAST.CDS.4691
   MetaNetX MNXR27634

46. 4-methyl-3-hydroxy-hexanoyl-ACP hydro-lyase, EC 4.2.1.59
   4-methyl-3-hydroxy-hexanoyl-ACP => 4-methyl-trans-hex-2-enoyl-ACP + H2O  (cytosol)
   MetaNetX MNXR27635

47. 4mthex2eACP[c][e]:nad[c]P+ oxidoreductase (A-specific), EC 1.3.1.10
   4-methyl-trans-hex-2-enoyl-ACP + H+ + NADPH => 4-methyl-hexanoyl-ACP + NADP+  (cytosol)
   MetaNetX MNXR27636

48. 4-methyl-hexanoyl-ACPmalonyl-[acyl-carrier-protein] C-acyltransferase (decarboxylating), EC 2.3.1.41
   4-methyl-hexanoyl-ACP + H+ + Malonyl-[acyl-carrier protein] => 6-methyl-3-oxo-octanoyl-ACP + acyl carrier protein + CO2  (cytosol)
   Genes: Burkholderia_cepacia_LO6__.RAST.CDS.3450 and Burkholderia_cepacia_LO6__.RAST.CDS.3446
   MetaNetX MNXR47555

49. 6-methyl-3-oxo-octanoyl-ACPNADP+ oxidoreductase, EC 1.1.1.100
   6-methyl-3-oxo-octanoyl-ACP + H+ + NADPH <=> 6-methyl-3-hydroxy-octanoyl-ACP + NADP+  (cytosol)
   Genes: Burkholderia_cepacia_LO6__.RAST.CDS.762 or Burkholderia_cepacia_LO6__.RAST.CDS.4691 or Burkholderia_cepacia_LO6__.RAST.CDS.294 or Burkholderia_cepacia_LO6__.RAST.CDS.3448 or Burkholderia_cepacia_LO6__.RAST.CDS.3111 or Burkholderia_cepacia_LO6__.RAST.CDS.2728 or Burkholderia_cepacia_LO6__.RAST.CDS.1986 or Burkholderia_cepacia_LO6__.RAST.CDS.6019
   MetaNetX MNXR27638

50. 6-methyl-3-hydroxy-octanoyl-ACP hydro-lyase, EC 4.2.1.59
   6-methyl-3-hydroxy-octanoyl-ACP => 6-methyl-trans-oct-2-enoyl-ACP + H2O  (cytosol)
   MetaNetX MNXR27639

51. 6-methyl-trans-oct-2-enoyl-ACPNAD+ oxidoreductase (A-specific), EC 1.3.1.9
   6-methyl-trans-oct-2-enoyl-ACP + H+ + NADH => 6-methyl-octanoyl-ACP + NAD+  (cytosol)
   MetaNetX MNXR27708

52. 6-methyl-octanoyl-ACPmalonyl-[acyl-carrier-protein] C-acyltransferase (decarboxylating), EC 2.3.1.41
   6-methyl-octanoyl-ACP + H+ + Malonyl-[acyl-carrier protein] => 8-methyl-3-oxo-decanoyl-ACP + acyl carrier protein + CO2  (cytosol)
   Genes: Burkholderia_cepacia_LO6__.RAST.CDS.3446 and Burkholderia_cepacia_LO6__.RAST.CDS.3450
   MetaNetX MNXR47556

53. 8-methyl-3-oxo-decanoyl-ACPNADP+ oxidoreductase, EC 1.1.1.100
   8-methyl-3-oxo-decanoyl-ACP + H+ + NADPH <=> 8-methyl-3-hydroxy-decanoyl-ACP + NADP+  (cytosol)
   Genes: Burkholderia_cepacia_LO6__.RAST.CDS.4691 or Burkholderia_cepacia_LO6__.RAST.CDS.294 or Burkholderia_cepacia_LO6__.RAST.CDS.762 or Burkholderia_cepacia_LO6__.RAST.CDS.3448 or Burkholderia_cepacia_LO6__.RAST.CDS.2728 or Burkholderia_cepacia_LO6__.RAST.CDS.1986 or Burkholderia_cepacia_LO6__.RAST.CDS.3111 or Burkholderia_cepacia_LO6__.RAST.CDS.6019
   MetaNetX MNXR27642

54. 8-methyl-3-hydroxy-decanoyl-ACP hydro-lyase, EC 4.2.1.59
   8-methyl-3-hydroxy-decanoyl-ACP => 8-methyl-trans-dec-2-enoyl-ACP + H2O  (cytosol)
   MetaNetX MNXR27643

55. 8-methyl-trans-dec-2-enoyl-ACPNAD+ oxidoreductase (A-specific), EC 1.3.1.9
   8-methyl-trans-dec-2-enoyl-ACP + H+ + NADH => 8-methyl-decanoyl-ACP + NAD+  (cytosol)
   MetaNetX MNXR27709

56. 8-methyl-decanoyl-ACPmalonyl-[acyl-carrier-protein] C-acyltransferase (decarboxylating), EC 2.3.1.41
   8-methyl-decanoyl-ACP + H+ + Malonyl-[acyl-carrier protein] => 10-methyl-3-oxo-dodecanoyl-ACP + acyl carrier protein + CO2  (cytosol)
   Genes: Burkholderia_cepacia_LO6__.RAST.CDS.3446 and Burkholderia_cepacia_LO6__.RAST.CDS.3450
   MetaNetX MNXR47557

57. 10-methyl-3-oxo-dodecanoyl-ACPNADP+ oxidoreductase, EC 1.1.1.100
   10-methyl-3-oxo-dodecanoyl-ACP + H+ + NADPH <=> 10-methyl-3-hydroxy-dodecanoyl-ACP + NADP+  (cytosol)
   Genes: Burkholderia_cepacia_LO6__.RAST.CDS.762 or Burkholderia_cepacia_LO6__.RAST.CDS.4691 or Burkholderia_cepacia_LO6__.RAST.CDS.294 or Burkholderia_cepacia_LO6__.RAST.CDS.3448 or Burkholderia_cepacia_LO6__.RAST.CDS.3111 or Burkholderia_cepacia_LO6__.RAST.CDS.1986 or Burkholderia_cepacia_LO6__.RAST.CDS.2728 or Burkholderia_cepacia_LO6__.RAST.CDS.6019
   MetaNetX MNXR27646

58. 10-methyl-3-hydroxy-dodecanoyl-ACP hydro-lyase, EC 4.2.1.59
   10-methyl-3-hydroxy-dodecanoyl-ACP => 10-methyl-trans-dodec-2-enoyl-ACP + H2O  (cytosol)
   MetaNetX MNXR27647

59. 10mtddec2eACP[c][e]:nad[c]P+ oxidoreductase (A-specific), EC 1.3.1.10
   10-methyl-trans-dodec-2-enoyl-ACP + H+ + NADPH => 10-methyl-dodecanoyl-ACP + NADP+  (cytosol)
   MetaNetX MNXR27648

60. 10-methyl-dodecanoyl-ACPmalonyl-[acyl-carrier-protein] C-acyltransferase (decarboxylating), EC 2.3.1.41
   10-methyl-dodecanoyl-ACP + H+ + Malonyl-[acyl-carrier protein] => 12-methyl-3-oxo-tetra-decanoyl-ACP + acyl carrier protein + CO2  (cytosol)
   Genes: Burkholderia_cepacia_LO6__.RAST.CDS.3446 and Burkholderia_cepacia_LO6__.RAST.CDS.3450
   MetaNetX MNXR47558

61. 12-methyl-3-oxo-tetra-decanoyl-ACPNADP+ oxidoreductase, EC 1.1.1.100
   12-methyl-3-oxo-tetra-decanoyl-ACP + H+ + NADPH <=> 12-methyl-3-hydroxy-tetra-decanoyl-ACP + NADP+  (cytosol)
   Genes: Burkholderia_cepacia_LO6__.RAST.CDS.6019 or Burkholderia_cepacia_LO6__.RAST.CDS.1986 or Burkholderia_cepacia_LO6__.RAST.CDS.2728 or Burkholderia_cepacia_LO6__.RAST.CDS.3111 or Burkholderia_cepacia_LO6__.RAST.CDS.3448 or Burkholderia_cepacia_LO6__.RAST.CDS.4691 or Burkholderia_cepacia_LO6__.RAST.CDS.294 or Burkholderia_cepacia_LO6__.RAST.CDS.762
   MetaNetX MNXR27650

62. 12-methyl-3-hydroxy-tetra-decanoyl-ACP hydro-lyase, EC 4.2.1.59
   12-methyl-3-hydroxy-tetra-decanoyl-ACP => 12-methyl-trans-tetra-dec-2-enoyl-ACP + H2O  (cytosol)
   MetaNetX MNXR27651

Subsystem: Fatty acid synthesis